Organism: Bellilinea caldifistulae. Proteins placed by automatic annotation (unreviewed entries).

Sub-pathway: chorismate from D-erythrose 4-phosphate and phosphoenolpyruvate
Step 2 of 7: 3-dehydroquinate synthase (EC 4.2.3.4). Genes: aroB (AC812_09590, A0A0P6X2P2)
  7-phospho-2-dehydro-3-deoxy-D-arabino-heptonate = 3-dehydroquinate + phosphate [RHEA:21968]
Step 3 of 7: 3-dehydroquinate dehydratase (EC 4.2.1.10). Genes: aroQ (AC812_09595, A0A0P6WYN8)
  3-dehydroquinate = 3-dehydroshikimate + H2O [RHEA:21096]
Step 4 of 7: shikimate dehydrogenase (NADP(+)) (EC 1.1.1.25). Genes: aroE (AC812_09580, A0A0P6X5I7)
  shikimate + NADP(+) = 3-dehydroshikimate + NADPH + H(+) [RHEA:17737]
Step 6 of 7: 3-phosphoshikimate 1-carboxyvinyltransferase (EC 2.5.1.19). Genes: aroA (AC812_09575, A0A0P6XI83)
  3-phosphoshikimate + phosphoenolpyruvate = 5-O-(1-carboxyvinyl)-3-phosphoshikimate + phosphate [RHEA:21256]
Step 7 of 7: chorismate synthase (EC 4.2.3.5). Genes: aroC (AC812_09585, A0A0P6X773)
  5-O-(1-carboxyvinyl)-3-phosphoshikimate = chorismate + phosphate [RHEA:21020]

Pathway: chorismate biosynthesis (metabolic intermediate biosynthesis) in Bellilinea caldifistulae.
